DNA damage response > mismatch repair (MMR) > MSH2-x mismatch repair heterodimer components > component MSH3
Utricularia gibba, MapMan bin assignment (PLAZA 5.0)

Identifier: 14.7.1.2
Parent bin: DNA damage response > mismatch repair (MMR) > MSH2-x mismatch repair heterodimer components

Genes assigned to this bin (1):
- unitig_46.g18782
